Organism: Solanum lycopersicum
Source: MapMan bin assignment (MapMan store resource 539)

Genes assigned to this bin (2):
- LOC101251283 (coatomer subunit alpha-1)
- LOC101264027 (coatomer subunit alpha-1-like)

MapMan bin: Vesicle trafficking > retrograde trafficking > Coat protein I (COPI) coatomer machinery > coat protein complex > subunit alpha
Identifier: 22.2.1.1.1
Parent bin: Vesicle trafficking > retrograde trafficking > Coat protein I (COPI) coatomer machinery > coat protein complex
